A KEGG organism pathway
Organism: Gemmatimonas aurantiaca (Prokaryotes > Bacteria > Gemmatimonadota > Gemmatimonas)
Genes are placed on KEGG's reference pathway by orthology. The organism may not use every step.

Interactions and regulation (reference wiring, genes placed by orthology)
GAU_1131 [iscS] activates GAU_0106 [TST]/GAU_2813 [TST]/GAU_3233 [TST].
GAU_1673 [moaD]/GAU_3645 [moaD] binds moeB.
GAU_1131 [iscS] activates moeB.

Genes
GAU_1131: aminotransferase [K04487; EC 2.8.1.7]
GAU_0106: thiosulfate sulfurtransferase [K01011; EC 2.8.1.1, 2.8.1.2]
GAU_2813: thiosulfate sulfurtransferase [K01011; EC 2.8.1.1, 2.8.1.2]
GAU_3233: putative thiosulfate sulfurtransferase [K01011; EC 2.8.1.1, 2.8.1.2]
mnmA (GAU_1130): tRNA-specific 2-thiouridylase MnmA [K00566; EC 2.8.1.13]
moaA (GAU_1671): molybdenum cofactor biosynthesis protein A [K03639; EC 4.1.99.22]
GAU_1673: molybdenum cofactor biosynthesis protein [K03636]
GAU_3645: hypothetical protein [K03636]
moeB (GAU_3647): putative molybdopterin biosynthesis protein MoeB [K21147; EC 2.7.7.80, 2.7.7.-, 2.8.1.11, 2.8.1.-]
moaC (GAU_2226): molybdenum cofactor biosynthesis protein C [K03637; EC 4.6.1.17]
mog (GAU_0232): molybdopterin biosynthesis protein [K03831; EC 2.7.7.75]

The pathway described above: Sulfur relay system - Gemmatimonas aurantiaca
KEGG pathway gau04122
Class: Genetic Information Processing > Folding, sorting and degradation
